L-alanine degradation via transaminase pathway in Trichechus manatus latirostris

Class: Amino-acid degradation. Proteins placed by automatic annotation (unreviewed entries).

Sub-pathway: pyruvate from L-alanine
Step 1 of 1: alanine transaminase (EC 2.6.1.2). Genes: GPT2 (A0A2Y9DBP1), GPT (A0A2Y9E5Q9)
  L-alanine + 2-oxoglutarate = pyruvate + L-glutamate [RHEA:19453]
